Atrazine degradation - Methylibium sp. Pch-M
KEGG pathway metp00791
Organism: Methylibium sp. Pch-M (Prokaryotes > Bacteria > Betaproteobacteria > Methylibium)
Genes are placed on KEGG's reference pathway by orthology. The organism may not use every step.
Only part of this genome's gene assignments is listed here.
Class: Metabolism > Xenobiotics biodegradation and metabolism

## Reactions
  Urea => CO2. Urea + H2O <=> CO2 + 2 Ammonia (R00131, EC 3.5.1.5). Catalysed by urease subunit alpha: ureC (C1M51_12465); urease subunit beta: C1M51_12470; urease subunit gamma: C1M51_12475.
  Urea-1-carboxylate => CO2. Urea-1-carboxylate + H2O <=> 2 CO2 + 2 Ammonia (R00005, EC 3.5.1.54). Catalysed by allophanate hydrolase: atzF (C1M51_12985).
  Urea => HCO3-. Urea + 2 H2O <=> HCO3- + 2 Ammonia (R13420, EC 3.5.1.5). Catalysed by urease subunit alpha: ureC; urease subunit beta: C1M51_12470; urease subunit gamma: C1M51_12475.
  1-Carboxybiuret => Urea-1,3-dicarboxylate. 1-Carboxybiuret + H2O <=> Urea-1,3-dicarboxylate + Ammonia (R12333, EC 3.5.1.131). Catalysed by 1-carboxybiuret hydrolase: C1M51_12975.
  Biuret => Urea-1-carboxylate. Biuret + H2O <=> Urea-1-carboxylate + Ammonia (R05563, EC 3.5.1.84). Catalysed by biuret amidohydrolase: C1M51_12935, C1M51_12945.
